Pathway: Quorum sensing - Candidatus Brevifilum fermentans
KEGG pathway abat02024
Organism: Candidatus Brevifilum fermentans (Prokaryotes > Bacteria > Chloroflexota > Brevifilum)
Genes are placed on KEGG's reference pathway by orthology. The organism may not use every step.
Only part of this genome's gene assignments is listed here.
Class: Cellular Processes > Cellular community - prokaryotes

## Genes
  lcfA (CFX1CAM_1080): Long-chain-fatty-acid--CoA ligase [K01897; EC 6.2.1.3]
  oppD (CFX1CAM_0037): peptide/nickel transport system ATP-binding protein [K02031]
  potA (CFX1CAM_0683): putative spermidine/putrescine transport system ATP-binding protein [K02052]
  CFX1CAM_0686: ABC-type Fe3+ transport system, periplasmic component [K02055]
  secA (CFX1CAM_0610): Protein translocase subunit SecA [K03070; EC 7.4.2.8]
  secY (CFX1CAM_0540): preprotein translocase subunit SecY [K03076]
  ffh (CFX1CAM_1703): Signal Recognition Particle (SRP) component with 4.5S RNA (ffs) [K03106; EC 3.6.5.4]
  ftsY (CFX1CAM_1400): fused signal recognition particle receptor [K03110]
  CFX1CAM_1797: conserved exported protein of unknown function [K08642; EC 3.4.24.-]
